MapMan bin: Chromatin organisation > post-translational histone modification > histone acetylation > HD1-type histone deacetylase family > class-I histone deacetylase activities > HHP1-HDA6 histone deacetylation complex > deacetylase component (HDA6)
Species: Solanum lycopersicum
Database: MapMan bin assignment (MapMan store resource 539)
Identifier: 12.3.2.3.1.3.2
Parent bin: Chromatin organisation > post-translational histone modification > histone acetylation > HD1-type histone deacetylase family > class-I histone deacetylase activities > HHP1-HDA6 histone deacetylation complex

Genes assigned to this bin (2):
- HDA3 (histone deacetylase)
- LOC101256864 (histone deacetylase 6-like)
